Vitamins and Cofactor Biosynthesis in Prolixibacter bellariivorans ATCC BAA 1284
Subsystem of EMBL GEMs Prolixibacter bellariivorans ATCC BAA 1284, a genome-scale metabolic model of Prolixibacter bellariivorans ATCC BAA 1284. It holds 10 reactions and 9 genes.
The model file names no subsystems; reactions are grouped by the subsystem or pathway that their identifiers have in BiGG, VMH, KEGG or MetaCyc, so a group may be only a fragment of its pathway.

reaction | equation | compartment | EC | gene rule | PMID
Acyl Carrier Protein Synthase | CoA + H2O => 2 H+ + Pantetheine 4'-phosphate + Adenosine 3',5'-bisphosphate | cytosol | 3.6.1.- | WP_051569001.1 | -
Oxygen Independent coproporphyrinogen-III oxidase | 2 S-Adenosyl-L-methionine + Coproporphyrinogen III + 2 NADPH + 2 Ferredoxin (oxidized form 4:2) => 2 CO2 + 2 5'-Deoxyadenosine + 2 H+ + 2 L-Methionine + 2 NADP+ + Protoporphyrinogen IX + 2 Ferredoxin (reduced form 4:2) | cytosol | - | WP_025862634.1 | -
Protoporphyrinogen oxidase (anaerobic, FAD) | 3 FAD + Protoporphyrinogen IX => 3 FADH2 + Protoporphyrin | cytosol | - | WP_025864026.1 | -
Futalosine synthase | Chorismate + H+ + IMP + Phosphoenolpyruvate => CO2 + 2 Phosphate + Pyruvate + Futalosine | cytosol | - | WP_025864355.1 | -
Futalosine hydrolase | H2O + Futalosine => Hypoxanthine + De-hypoxanthine futalosine | cytosol | 3.2.2.26 | WP_025863735.1 | -
Dehypoxanthinylfutalosine cyclase | 2 S-Adenosyl-L-methionine + 2 Flavodoxin reduced + De-hypoxanthine futalosine => 2 5'-Deoxyadenosine + 2 Flavodoxin semi oxidized + 2 L-Methionine + Cyclic de-hypoxanthine futalosine | cytosol | - | WP_025862844.1 or WP_025863247.1 | -
1,4-dihydroxy-6-naphthoate synthase | Cyclic de-hypoxanthine futalosine => 1,4-Dihydroxy-2-naphthoate + D-Glyceraldehyde | cytosol | - | WP_025863736.1 | -
Hydroxymethylpyrimidine kinase (CTP) | 4-Amino-5-hydroxymethyl-2-methylpyrimidine + CTP => 4-Amino-2-methyl-5-phosphomethylpyrimidine + CDP + H+ | cytosol | - | WP_025866091.1 | -
Hydroxymethylpyrimidine kinase (UTP) | 4-Amino-5-hydroxymethyl-2-methylpyrimidine + UTP => 4-Amino-2-methyl-5-phosphomethylpyrimidine + H+ + UDP | cytosol | - | WP_025866091.1 | -
Hydroxymethylpyrimidine kinase (GTP) | 4-Amino-5-hydroxymethyl-2-methylpyrimidine + GTP => 4-Amino-2-methyl-5-phosphomethylpyrimidine + GDP + H+ | cytosol | - | WP_025866091.1 | -

Genes: WP_051569001.1, WP_025862634.1, WP_025863736.1, WP_025862844.1, WP_025863247.1, WP_025863735.1, WP_025864355.1, WP_025866091.1, WP_025864026.1